Organism: Homo sapiens

Components:
1. ZNF275 (UniProt A6NFS0)
2. H2AB1 (Histone H2A-Bbd type 1, UniProt P0C5Y9)
3. H2AB2 (Histone H2A-Bbd type 2/3, UniProt P0C5Z0)
4. APOBEC3A (DNA dC->dU-editing enzyme APOBEC-3A, UniProt P31941)
5. ZNF335 (Zinc finger protein 335, UniProt Q9H4Z2)

hu.MAP: huMAP3_10183.1
Evidence: machine learning method evidence used in automatic assertion (ECO:0008004)

Complex: Predicted complex APOBEC3A-H2AB1-H2AB2-ZNF275 and others
Complex Portal accession: CPX-16442